Pyrimidine biosynthesis in Candidatus Micrarchaeum A DKE

Genome GCF_016806735.1 (Other_Archaea); 4 of 10 orthologous groups present.

- PyrD, Dihydroorotate dehydrogenase (COG0167; EC 1.3.5.2): Micr_RS01740 (WP_203134941.1, 348 aa)
  (S)-dihydroorotate + a quinone = orotate + a quinol
- PyrH, Uridylate kinase (COG0528; EC 2.7.4.22): Micr_RS04980 (WP_255520607.1, 218 aa)
  UMP + ATP = UDP + ADP
- Ndk, Nucleoside diphosphate kinase (COG0105; EC 2.7.4.6): Micr_RS03805 (WP_203134352.1, 149 aa)
  (1) a ribonucleoside 5'-diphosphate + ATP = a ribonucleoside 5'-triphosphate + ADP. (2) a 2'-deoxyribonucleoside 5'-diphosphate + ATP = a 2'-deoxyribonucleoside 5'-triphosphate + ADP
- PyrG, CTP synthase (UTP-ammonia lyase) (COG0504; EC 6.3.4.2): Micr_RS05165 (WP_203134605.1, 541 aa)
  UTP + L-glutamine + ATP + H2O = CTP + L-glutamate + ADP + phosphate + 2 H(+)
Not found in this genome: PyrB (COG0540), PyrC (COG0418), AllB (COG0044), PyrE (COG0461), PyrF (COG0284), Adk (COG0563)
